PpGpp biosynthesis in Vagococcus silagei

Class: Purine metabolism. Proteins placed by automatic annotation (unreviewed entries).

Sub-pathway: ppGpp from GTP
Step 1 of 2: GTP diphosphokinase (EC 2.7.6.5). Genes: ESZ54_09760 (A0A4S3B160)
  GTP + ATP = guanosine 3'-diphosphate 5'-triphosphate + AMP [RHEA:22088]

Not placed at a step:
Other members. Genes: ESZ54_09190 (A0A4S3B1W8), ESZ54_00975 (A0A4S3BAL7)
